Pathway: Valine, leucine and isoleucine degradation - Gordonia amicalis
KEGG pathway gami00280
Organism: Gordonia amicalis (Prokaryotes > Bacteria > Actinomycetota > Gordonia)
The steps and any description are KEGG's general ones. This genome's genes are matched to them by orthology.
Class: Metabolism > Amino acid metabolism

Propanoyl-CoA metabolism, propanoyl-CoA => succinyl-CoA (module M00741, complete in this genome):
1) Propanoyl-CoA => (S)-Methylmalonyl-CoA. ATP + Propanoyl-CoA + HCO3- <=> ADP + Orthophosphate + (S)-Methylmalonyl-CoA (R01859, EC 6.4.1.3). Catalysed by acetyl-CoA/propionyl-CoA/long-chain acyl-CoA carboxylase, biotin carboxylase, biotin carboxyl carrier protein: IHQ52_11880; acetyl-CoA/propionyl-CoA carboxylase carboxyl transferase subunit: IHQ52_18860; propionyl-CoA/long-chain acyl-CoA carboxylase carboxyl transferase subunit: IHQ52_11920; acyl-CoA carboxylase epsilon subunit: IHQ52_11915.
2) (S)-Methylmalonyl-CoA <=> (R)-Methylmalonyl-CoA. (R)-Methylmalonyl-CoA <=> (S)-Methylmalonyl-CoA (R02765, EC 5.1.99.1). Catalysed by methylmalonyl-CoA/ethylmalonyl-CoA epimerase: mce (IHQ52_12400).
3) (R)-Methylmalonyl-CoA <=> Succinyl-CoA (R00833, EC 5.4.99.2). Catalysed by methylmalonyl-CoA mutase: scpA (IHQ52_15715), IHQ52_15720.

Leucine degradation, leucine => acetoacetate + acetyl-CoA (module M00036, partly present):
1) L-Leucine <=> 4-Methyl-2-oxopentanoate. L-Leucine + 2-Oxoglutarate <=> 4-Methyl-2-oxopentanoate + L-Glutamate (R01090, EC 2.6.1.42). Catalysed by branched-chain amino acid aminotransferase: IHQ52_18640.
2) 4-Methyl-2-oxopentanoate + Enzyme N6-(lipoyl)lysine => [Dihydrolipoyllysine-residue (2-methylpropanoyl)transferase] S-(3-methylbutanoyl)dihydrolipoyllysine. Reaction R07601 then R07602. No gene is listed for this step.
3) [Dihydrolipoyllysine-residue (2-methylpropanoyl)transferase] S-(3-methylbutanoyl)dihydrolipoyllysine => 3-Methylbutanoyl-CoA + Enzyme N6-(dihydrolipoyl)lysine. Reaction R04097. No gene is listed for this step.
4) Enzyme N6-(dihydrolipoyl)lysine => Enzyme N6-(lipoyl)lysine. Enzyme N6-(dihydrolipoyl)lysine + NAD+ <=> Enzyme N6-(lipoyl)lysine + NADH + H+ (R07618, EC 1.8.1.4). Catalysed by dihydrolipoyl dehydrogenase: lpdA (IHQ52_06070).
5) From the product of step 3: 3-Methylbutanoyl-CoA => 3-Methylcrotonyl-CoA. 3-Methylbutanoyl-CoA + FAD <=> 3-Methylcrotonyl-CoA + FADH2 (R04095, EC 1.3.8.7). Catalysed by acyl-CoA dehydrogenase: IHQ52_04385, IHQ52_05135, IHQ52_05485, IHQ52_06745, IHQ52_09125, IHQ52_09650, IHQ52_11160, IHQ52_20760, IHQ52_22260.
6) 3-Methylcrotonyl-CoA => 3-Methylglutaconyl-CoA. ATP + 3-Methylcrotonyl-CoA + HCO3- <=> ADP + Orthophosphate + 3-Methylglutaconyl-CoA (R04138, EC 6.4.1.4). Catalysed by 3-methylcrotonyl-CoA carboxylase alpha subunit: IHQ52_09700; 3-methylcrotonyl-CoA carboxylase beta subunit: IHQ52_09695.
7) 3-Methylglutaconyl-CoA <=> (S)-3-Hydroxy-3-methylglutaryl-CoA. Reaction R02085. No gene is listed for this step.
8) (S)-3-Hydroxy-3-methylglutaryl-CoA => Acetoacetate. (S)-3-Hydroxy-3-methylglutaryl-CoA <=> Acetyl-CoA + Acetoacetate (R01360, EC 4.1.3.4). Catalysed by hydroxymethylglutaryl-CoA lyase: IHQ52_13115.

Further reactions:
* (S)-2-Methylbutanoyl-CoA => 2-Methylbut-2-enoyl-CoA. (S)-2-Methylbutanoyl-CoA + Acceptor <=> 2-Methylbut-2-enoyl-CoA + Reduced acceptor (R03172, EC 1.3.8.5, 1.3.8.7). Catalysed by acyl-CoA dehydrogenase: IHQ52_04385, IHQ52_05135, IHQ52_05485, IHQ52_06745, IHQ52_09125, IHQ52_09650, IHQ52_11160, IHQ52_20760, IHQ52_22260; short-chain 2-methylacyl-CoA dehydrogenase: IHQ52_09705.
* 2-Methylbut-2-enoyl-CoA => (2S,3S)-3-Hydroxy-2-methylbutanoyl-CoA. (2S,3S)-3-Hydroxy-2-methylbutanoyl-CoA <=> 2-Methylbut-2-enoyl-CoA + H2O (R04204, EC 4.2.1.17). Catalysed by enoyl-CoA hydratase: IHQ52_00480, IHQ52_06755, IHQ52_19820; 3-hydroxyacyl-CoA dehydrogenase / enoyl-CoA hydratase / 3-hydroxybutyryl-CoA epimerase: IHQ52_01820.
* (2S,3S)-3-Hydroxy-2-methylbutanoyl-CoA <=> 2-Methylacetoacetyl-CoA. (2S,3S)-3-Hydroxy-2-methylbutanoyl-CoA + NAD+ <=> 2-Methylacetoacetyl-CoA + NADH + H+ (R04203, EC 1.1.1.35). Catalysed by 3-hydroxyacyl-CoA dehydrogenase / enoyl-CoA hydratase / 3-hydroxybutyryl-CoA epimerase: IHQ52_01820.
* 2-Methylacetoacetyl-CoA => Propanoyl-CoA + Acetyl-CoA. Propanoyl-CoA + Acetyl-CoA <=> CoA + 2-Methylacetoacetyl-CoA (R00927, EC 2.3.1.16). Catalysed by acetyl-CoA acyltransferase: IHQ52_00310, IHQ52_00365, IHQ52_02515, IHQ52_13960, IHQ52_22890, IHQ52_23025.
* Acetyl-CoA <=> Acetoacetyl-CoA. 2 Acetyl-CoA <=> CoA + Acetoacetyl-CoA (R00238, EC 2.3.1.16, 2.3.1.9). Catalysed by acetyl-CoA C-acetyltransferase: IHQ52_22890, IHQ52_23025, IHQ52_00470, IHQ52_00670, IHQ52_01555, IHQ52_01825, IHQ52_10330, IHQ52_10845, IHQ52_12405, IHQ52_20190, IHQ52_22860; acetyl-CoA acyltransferase: IHQ52_00310, IHQ52_00365, IHQ52_02515, IHQ52_13960, IHQ52_22890, IHQ52_23025.
* 2-Methylpropanoyl-CoA => 2-Methylprop-2-enoyl-CoA. 2-Methylpropanoyl-CoA + Acceptor <=> 2-Methylprop-2-enoyl-CoA + Reduced acceptor (R02661, EC 1.3.8.5, 1.3.8.7). Catalysed by acyl-CoA dehydrogenase: IHQ52_04385, IHQ52_05135, IHQ52_05485, IHQ52_06745, IHQ52_09125, IHQ52_09650, IHQ52_11160, IHQ52_20760, IHQ52_22260; short-chain 2-methylacyl-CoA dehydrogenase: IHQ52_09705.
* 2-Methylprop-2-enoyl-CoA => (S)-3-Hydroxyisobutyryl-CoA. 2-Methylprop-2-enoyl-CoA + H2O <=> (S)-3-Hydroxyisobutyryl-CoA (R04224, EC 4.2.1.17). Catalysed by enoyl-CoA hydratase: IHQ52_00480, IHQ52_06755, IHQ52_19820; 3-hydroxyacyl-CoA dehydrogenase / enoyl-CoA hydratase / 3-hydroxybutyryl-CoA epimerase: IHQ52_01820.
* (S)-3-Hydroxyisobutyrate <=> (S)-Methylmalonate semialdehyde. (S)-3-Hydroxyisobutyrate + NAD+ <=> (S)-Methylmalonate semialdehyde + NADH + H+ (R05066, EC 1.1.1.31). Catalysed by 3-hydroxyisobutyrate dehydrogenase: mmsB (IHQ52_22585).
* (S)-Methylmalonate semialdehyde => Methylmalonate. (S)-Methylmalonate semialdehyde + NAD+ + H2O <=> Methylmalonate + NADH + H+ (R03869, EC 1.2.1.3). Catalysed by aldehyde dehydrogenase (NAD+): IHQ52_00385, IHQ52_00735, IHQ52_07100, IHQ52_07810, IHQ52_10780, IHQ52_14935, IHQ52_22340.
* 3-Methylcrotonyl-CoA <=> 3-Hydroxyisovaleryl-CoA. 3-Hydroxyisovaleryl-CoA <=> 3-Methylcrotonyl-CoA + H2O (R04137, EC 4.2.1.17). Catalysed by enoyl-CoA hydratase: IHQ52_00480, IHQ52_06755, IHQ52_19820; 3-hydroxyacyl-CoA dehydrogenase / enoyl-CoA hydratase / 3-hydroxybutyryl-CoA epimerase: IHQ52_01820.
* Acetoacetate <=> Acetoacetyl-CoA. Succinyl-CoA + Acetoacetate <=> Succinate + Acetoacetyl-CoA (R00410, EC 2.8.3.5). Catalysed by 3-oxoacid CoA-transferase subunit A: IHQ52_00460; 3-oxoacid CoA-transferase subunit B: IHQ52_00455.
* Acetoacetate => Acetoacetyl-CoA. ATP + Acetoacetate + CoA <=> AMP + Diphosphate + Acetoacetyl-CoA (R01357, EC 6.2.1.16). Catalysed by acetoacetyl-CoA synthetase: IHQ52_09725.
* L-Valine <=> 3-Methyl-2-oxobutanoic acid. L-Valine + 2-Oxoglutarate <=> 3-Methyl-2-oxobutanoic acid + L-Glutamate (R01214, EC 2.6.1.42). Catalysed by branched-chain amino acid aminotransferase: IHQ52_18640.
* 2-Methyl-3-oxopropanoate => Propanoyl-CoA. 2-Methyl-3-oxopropanoate + CoA + NAD+ <=> Propanoyl-CoA + CO2 + NADH + H+ (R00922, EC 1.2.1.27). Catalysed by malonate-semialdehyde dehydrogenase (acetylating) / methylmalonate-semialdehyde dehydrogenase: IHQ52_22595.
* L-Isoleucine <=> (S)-3-Methyl-2-oxopentanoic acid. L-Isoleucine + 2-Oxoglutarate <=> (S)-3-Methyl-2-oxopentanoic acid + L-Glutamate (R02199, EC 2.6.1.42). Catalysed by branched-chain amino acid aminotransferase: IHQ52_18640.

Compounds on the reference map, across all species:
Acetyl-CoA; Thiamin diphosphate; Succinyl-CoA; Propanoyl-CoA; L-Leucine; 3-Methyl-2-oxobutanoic acid; Acetoacetate; L-Valine; 4-Methyl-2-oxopentanoate; Acetoacetyl-CoA; 2-Methyl-3-oxopropanoate; (S)-3-Hydroxy-3-methylglutaryl-CoA; L-Isoleucine; 2-Methylpropanoyl-CoA; (S)-3-Methyl-2-oxopentanoic acid; (S)-Methylmalonyl-CoA; (R)-3-Amino-2-methylpropanoate; (R)-Methylmalonyl-CoA; Methylmalonate; 3-Methylbutanoyl-CoA; 3-Methylcrotonyl-CoA; 3-Methylglutaconyl-CoA; L-3-Aminoisobutanoate; 2-Methylacetoacetyl-CoA; 2-Methylbut-2-enoyl-CoA; 2-Methylprop-2-enoyl-CoA; (2S,3S)-3-Hydroxy-2-methylbutanoyl-CoA; Branched chain fatty acid; 3-Hydroxyisovaleryl-CoA; (S)-3-Hydroxyisobutyryl-CoA; (S)-3-Hydroxyisobutyrate; (S)-Methylmalonate semialdehyde; Enzyme N6-(lipoyl)lysine; Enzyme N6-(dihydrolipoyl)lysine; 3-Methyl-1-hydroxybutyl-ThPP; [Dihydrolipoyllysine-residue (2-methylpropanoyl)transferase] S-(3-methylbutanoyl)dihydrolipoyllysine; 2-Methyl-1-hydroxypropyl-ThPP; [Dihydrolipoyllysine-residue (2-methylpropanoyl)transferase] S-(2-methylpropanoyl)dihydrolipoyllysine; 2-Methyl-1-hydroxybutyl-ThPP; [Dihydrolipoyllysine-residue (2-methylpropanoyl)transferase] S-(2-methylbutanoyl)dihydrolipoyllysine; (S)-2-Methylbutanoyl-CoA; 3-Hydroxyisovalerate

Modules complete in this genome:
* Propanoyl-CoA metabolism, propanoyl-CoA => succinyl-CoA (M00741)

Related pathways:
* Citrate cycle (TCA cycle); Pyrimidine metabolism; Valine, leucine and isoleucine biosynthesis; Propanoate metabolism; Terpenoid backbone biosynthesis
